# Cell wall organisation > cutin and suberin > cutin polyester biosynthesis > cutin synthase (DCR)

Organism: Brachypodium distachyon
Source: MapMan bin assignment (PLAZA 5.0)

Genes assigned to this bin (1):
- LOC100828801 (BAHD acyltransferase DCR)

Identifier: 21.9.5.3
Parent bin: Cell wall organisation > cutin and suberin > cutin polyester biosynthesis
